A KEGG organism pathway
Organism: Halopseudomonas phragmitis (Prokaryotes > Bacteria > other Gammaproteobacteria > Halopseudomonas)
Genes are placed on KEGG's reference pathway by orthology. The organism may not use every step.
Only part of this genome's gene assignments is listed here.

Genes
- BVH74_16115: DNA ligase (NAD(+)) LigA [K01972; EC 6.5.1.2]
- BVH74_05550: DNA-formamidopyrimidine glycosylase [K10563; EC 3.2.2.23, 4.2.99.18]

This pathway is Base excision repair - Halopseudomonas phragmitis.
KEGG pathway ppha03410
Class: Genetic Information Processing > Replication and repair
